Thiamine diphosphate biosynthesis in Salana multivorans

Class: Cofactor biosynthesis. Proteins placed by automatic annotation (unreviewed entries).

Sub-pathway: thiamine diphosphate from thiamine phosphate
Step 1 of 1: thiamine-phosphate kinase (EC 2.7.4.16). Genes: thiL (EDD28_2525, A0A3N2D0D7)
  thiamine phosphate + ATP = thiamine diphosphate + ADP [RHEA:15913]
